# Glutathione metabolism - Citrobacter sedlakii
KEGG pathway csed00480
Organism: Citrobacter sedlakii (Prokaryotes > Bacteria > Enterobacteria > Citrobacter)
Derived from the reference map by orthology, which does not show that the pathway is active here.
Class: Metabolism > Metabolism of other amino acids

Glutathione biosynthesis, glutamate => glutathione (module M00118, complete in this genome):
(1) L-Glutamate => gamma-L-Glutamyl-L-cysteine. ATP + L-Glutamate + L-Cysteine <=> ADP + Orthophosphate + gamma-L-Glutamyl-L-cysteine (R00894, EC 6.3.2.2). Catalysed by glutamate---cysteine ligase: gshA (JY391_05080); glutamate---cysteine ligase / carboxylate-amine ligase: JY391_15515.
(2) gamma-L-Glutamyl-L-cysteine => Glutathione. ATP + gamma-L-Glutamyl-L-cysteine + Glycine <=> ADP + Orthophosphate + Glutathione (R00497, EC 6.3.2.3). Catalysed by glutathione synthase: gshB (JY391_18580).

Further reactions:
5-Oxoproline => L-Glutamate. ATP + 5-Oxoproline + 2 H2O <=> ADP + Orthophosphate + L-Glutamate (R00251, EC 3.5.2.9). Catalysed by 5-oxoprolinase (ATP-hydrolysing) subunit A: pxpA (JY391_14865); 5-oxoprolinase (ATP-hydrolysing) subunit B: pxpB (JY391_14875); 5-oxoprolinase (ATP-hydrolysing) subunit C: JY391_14870.
NADPH + Glutathione disulfide => NADP+ + Glutathione. 2 Glutathione + NADP+ <=> Glutathione disulfide + NADPH + H+ (R00115, EC 1.8.1.7). Catalysed by glutathione reductase (NADPH): gorA (JY391_01105).
Glutathione => Glutathione disulfide. Hydrogen peroxide + 2 Glutathione <=> Glutathione disulfide + 2 H2O (R00274, EC 1.11.1.9). Catalysed by glutathione peroxidase: JY391_12125.
Glutathione => Cys-Gly + L-Glutamate. Glutathione + H2O <=> Cys-Gly + L-Glutamate (R00494, EC 3.4.19.13). Catalysed by gamma-glutamyltranspeptidase / glutathione hydrolase: ggt (JY391_01670).
Cys-Gly => Glycine + L-Cysteine. Cys-Gly + H2O <=> L-Cysteine + Glycine (R00899, EC 3.4.11.1, 3.4.11.2, 3.4.11.23, 3.4.13.-). Catalysed by leucyl aminopeptidase: pepA (JY391_19405); aminopeptidase N: pepN (JY391_13540); dipeptidase D: pepD (JY391_17220); PepB aminopeptidase: pepB (JY391_06420).
Glutathione + L-Amino acid => (5-L-Glutamyl)-L-amino acid + Cys-Gly. Glutathione + L-Amino acid <=> Cys-Gly + (5-L-Glutamyl)-L-amino acid (R01262, EC 2.3.2.2). Catalysed by gamma-glutamyltranspeptidase / glutathione hydrolase: ggt.
Spermidine + Glutathione => Glutathionylspermidine. ATP + Glutathione + Spermidine <=> ADP + Orthophosphate + Glutathionylspermidine (R01917, EC 6.3.1.8). Catalysed by glutathionylspermidine amidase/synthetase: gss (JY391_18760).
Glutathionylspermidine => Spermidine + Glutathione. Glutathionylspermidine + H2O <=> Glutathione + Spermidine (R01918, EC 3.5.1.78). Catalysed by glutathionylspermidine amidase/synthetase: gss.
RX + Glutathione => R-S-Glutathione. RX + Glutathione <=> Halide + R-S-Glutathione (R03522, EC 2.5.1.18). Catalysed by glutathione S-transferase: yfcF (JY391_07325), gstA (JY391_11745), JY391_14135, JY391_20685.
R-S-Glutathione => R-S-Cysteinylglycine + L-Glutamate. R-S-Glutathione + H2O <=> R-S-Cysteinylglycine + L-Glutamate (R03916, EC 2.3.2.2). Catalysed by gamma-glutamyltranspeptidase / glutathione hydrolase: ggt.
R-S-Cysteinylglycine => S-Substituted L-cysteine + Glycine. R-S-Cysteinylglycine + H2O <=> S-Substituted L-cysteine + Glycine (R04951, EC 3.4.11.1, 3.4.11.2, 3.4.11.23, 3.4.13.-). Catalysed by leucyl aminopeptidase: pepA; aminopeptidase N: pepN; dipeptidase D: pepD; PepB aminopeptidase: pepB.
Glutathione <=> Cys-Gly + 5-Oxoproline (R11861, EC 4.3.2.7). Catalysed by glutathione-specific gamma-glutamylcyclotransferase: JY391_10040.
NADP+ => NADPH. Isocitrate + NADP+ <=> 2-Oxoglutarate + CO2 + NADPH + H+ (R00267, EC 1.1.1.42). Catalysed by isocitrate dehydrogenase: icd (JY391_12685).
NADP+ => NADPH. 6-Phospho-D-gluconate + NADP+ <=> D-Ribulose 5-phosphate + CO2 + NADPH + H+ (R01528, EC 1.1.1.44). Catalysed by 6-phosphogluconate dehydrogenase: gndA (JY391_08585).
NADP+ => NADPH. beta-D-Glucose 6-phosphate + NADP+ <=> D-Glucono-1,5-lactone 6-phosphate + NADPH + H+ (R02736, EC 1.1.1.363, 1.1.1.49). Catalysed by glucose-6-phosphate 1-dehydrogenase: zwf (JY391_13190).
L-Ornithine => Putrescine. L-Ornithine <=> Putrescine + CO2 (R00670, EC 4.1.1.17). Catalysed by ornithine decarboxylase: speF (JY391_14935), JY391_18680.
Putrescine => Spermidine. S-Adenosylmethioninamine + Putrescine <=> 5'-Methylthioadenosine + Spermidine (R01920, EC 2.5.1.16). Catalysed by spermidine synthase: speE (JY391_17700).
Cadaverine => Aminopropylcadaverine. S-Adenosylmethioninamine + Cadaverine <=> 5'-Methylthioadenosine + Aminopropylcadaverine (R08359, EC 2.5.1.16). Catalysed by spermidine synthase: speE.

Compounds on the reference map, across all species:
NADPH; NADP+; Acetyl-CoA; L-Glutamate; Glycine; Glutathione; Ascorbate; L-Ornithine; L-Cysteine; Glutathione disulfide; Putrescine; L-Amino acid; Spermidine; gamma-L-Glutamyl-L-cysteine; Spermine; RX; Cys-Gly; Cadaverine; 5-Oxoproline; Trypanothione; R-S-Glutathione; Trypanothione disulfide; Bis-gamma-glutamylcystine; (5-L-Glutamyl)-L-amino acid; Dehydroascorbate; S-Substituted L-cysteine; S-Substituted N-acetyl-L-cysteine; R-S-Cysteinylglycine; Glutathionylspermidine; Glutathionylspermine; Bis(glutathionyl)spermine; Bis(glutathionyl)spermine disulfide; Aminopropylcadaverine; Glutathionylaminopropylcadaverine; Homotrypanothione; Homotrypanothione disulfide; Tryparedoxin; Tryparedoxin disulfide

Modules complete in this genome:
Glutathione biosynthesis, glutamate => glutathione (M00118)

Related pathways:
Arginine biosynthesis; Alanine, aspartate and glutamate metabolism; Cysteine and methionine metabolism; Taurine and hypotaurine metabolism; Cyanoamino acid metabolism
